Organism: Manihot esculenta
Source: PlantRegMap
Method: promoter scan with the factor's binding motif, no further support

Genes with the motif in their promoter (1350):
Manes.13G095300 Manes.03G141300 Manes.03G116000 Manes.11G065100 Manes.02G183100 Manes.09G173700 Manes.18G029300 Manes.08G104100 Manes.S098500 Manes.13G132700 Manes.04G110000 Manes.05G046700 Manes.05G080600 Manes.04G043400 Manes.03G047900 Manes.18G031000 Manes.03G018100 Manes.08G117900 Manes.17G010900 Manes.04G039500 Manes.11G016600 Manes.16G044100 Manes.03G212700 Manes.04G113900 Manes.11G000400
Manes.02G016300 Manes.18G126200 Manes.14G069600 Manes.15G025200 Manes.09G168000 Manes.04G113600 Manes.12G011000 Manes.07G056400 Manes.S075400 Manes.13G146400 Manes.01G260800 Manes.13G038500 Manes.17G065100 Manes.04G140800 Manes.02G067600 Manes.06G055900 Manes.02G164800 Manes.04G142100 Manes.11G160000 Manes.03G036900 Manes.12G019700 Manes.06G068400 Manes.18G105000 Manes.07G138100 Manes.03G212500
Manes.07G028500 Manes.17G006200 Manes.13G049000 Manes.09G187900 Manes.03G207600 Manes.18G118600 Manes.01G006600 Manes.11G138300 Manes.10G039300 Manes.S107600 Manes.06G083800 Manes.14G133700 Manes.02G164000 Manes.02G132100 Manes.S051700 Manes.11G082600 Manes.02G034200 Manes.02G078000 Manes.01G074600 Manes.01G110400 Manes.12G051400 Manes.08G086100 Manes.05G161700 Manes.01G006500 Manes.13G029800
Manes.15G027300 Manes.09G092700 Manes.16G091900 Manes.08G116600 Manes.18G028000 Manes.02G195200 Manes.01G102900 Manes.06G082800 Manes.03G210400 Manes.08G057000 Manes.14G028800 Manes.06G130800 Manes.05G181400 Manes.18G025700 Manes.13G076000 Manes.17G075200 Manes.01G178500 Manes.05G107700 Manes.01G129000 Manes.14G069500 Manes.18G067400 Manes.01G250400 Manes.06G005800 Manes.08G102200 Manes.11G144400
Manes.17G037600 Manes.05G172500 Manes.02G121100 Manes.14G110200 Manes.15G132400 Manes.15G151500 Manes.12G119100 Manes.08G098100 Manes.05G143400 Manes.01G183800 Manes.17G112100 Manes.01G106200 Manes.07G125400 Manes.12G113300 Manes.14G010100 Manes.05G094400 Manes.14G151400 Manes.17G116300 Manes.17G058200 Manes.16G026900 Manes.03G018600 Manes.16G041900 Manes.09G044900 Manes.09G161100 Manes.18G020300
Manes.01G055500 Manes.03G051600 Manes.05G043800 Manes.14G144500 Manes.08G113300 Manes.05G187200 Manes.12G143100 Manes.03G042000 Manes.16G072000 Manes.06G162900 Manes.10G003400 Manes.S080400 Manes.01G109600 Manes.13G001600 Manes.01G105600 Manes.18G070600 Manes.03G004100 Manes.06G090300 Manes.16G130700 Manes.16G004500 Manes.15G063300 Manes.13G025400 Manes.11G143900 Manes.08G048100 Manes.17G045800
Manes.01G001000 Manes.02G015600 Manes.02G105400 Manes.09G166700 Manes.05G067800 Manes.07G070800 Manes.11G152700 Manes.15G044500 Manes.03G055900 Manes.01G229400 Manes.12G107100 Manes.12G029300 Manes.14G040800 Manes.02G011000 Manes.02G042600 Manes.04G009100 Manes.09G112600 Manes.18G095400 Manes.01G084900 Manes.11G055700 Manes.15G080500 Manes.15G082600 Manes.08G172000 Manes.04G000600 Manes.11G072400
Manes.17G044100 Manes.14G066500 Manes.14G119600 Manes.14G095100 Manes.11G084600 Manes.03G030200 Manes.15G026900 Manes.06G020200 Manes.S039000 Manes.09G139100 Manes.16G106500 Manes.12G104000 Manes.08G080200 Manes.01G208700 Manes.04G088400 Manes.08G005800 Manes.03G154600 Manes.13G098000 Manes.15G184900 Manes.16G099600 Manes.07G056300 Manes.03G143000 Manes.10G150100 Manes.01G244700 Manes.08G023800
Manes.06G096900 Manes.10G141300 Manes.14G027200 Manes.12G137000 Manes.03G050700 Manes.08G114700 Manes.03G197900 Manes.17G038200 Manes.01G046700 Manes.01G047600 Manes.02G070500 Manes.03G124400 Manes.03G136500 Manes.03G177900 Manes.06G028200 Manes.13G135000 Manes.03G024600 Manes.13G005700 Manes.16G033300 Manes.14G060300 Manes.17G049200 Manes.05G011300 Manes.07G019200 Manes.14G069400 Manes.05G096600
Manes.09G100300 Manes.13G001500 Manes.05G072300 Manes.01G043200 Manes.11G139600 Manes.16G023000 Manes.05G144700 Manes.18G138700 Manes.04G141200 Manes.16G135100 Manes.14G130200 Manes.14G152300 Manes.06G150500 Manes.12G042700 Manes.06G166800 Manes.05G133800 Manes.09G042800 Manes.13G053600 Manes.05G165900 Manes.14G065800 Manes.S058600 Manes.01G082300 Manes.01G187600 Manes.05G039100 Manes.16G068600
Manes.01G182300 Manes.05G095900 Manes.14G036400 Manes.08G076600 Manes.01G055200 Manes.10G010700 Manes.06G092800 Manes.02G152000 Manes.04G007000 Manes.01G226600 Manes.15G187800 Manes.01G193200 Manes.16G110000 Manes.14G099400 Manes.03G002000 Manes.08G107900 Manes.02G030400 Manes.07G058300 Manes.18G056900 Manes.13G031700 Manes.05G047900 Manes.15G084800 Manes.08G102900 Manes.16G068700 Manes.15G035600
Manes.03G008400 Manes.08G103000 Manes.15G034700 Manes.16G107000 Manes.06G129100 Manes.05G135100 Manes.15G047100 Manes.18G003200 Manes.14G064600 Manes.03G171000 Manes.05G037900 Manes.15G109200 Manes.03G134500 Manes.03G009300 Manes.05G011900 Manes.12G157400 Manes.15G057000 Manes.09G157600 Manes.06G176100 Manes.16G098100 Manes.03G109300 Manes.11G133000 Manes.11G073200 Manes.02G128000 Manes.02G182700
Manes.03G201800 Manes.16G133100 Manes.02G136200 Manes.11G061100 Manes.05G153700 Manes.16G128300 Manes.02G065600 Manes.08G008100 Manes.09G018500 Manes.13G068900 Manes.07G028000 Manes.05G146200 Manes.09G174900 Manes.05G080100 Manes.S038700 Manes.S096800 Manes.18G122000 Manes.05G081200 Manes.06G178800 Manes.12G069600 Manes.05G083900 Manes.13G131500 Manes.13G063900 Manes.10G032000 Manes.07G009700
Manes.01G185300 Manes.18G068000 Manes.10G005500 Manes.06G010100 Manes.01G226000 Manes.11G076400 Manes.05G162900 Manes.S097300 Manes.06G099900 Manes.01G019500 Manes.02G183900 Manes.10G034700 Manes.09G068700 Manes.09G047300 Manes.18G103500 Manes.15G084700 Manes.03G053300 Manes.13G066800 Manes.18G064300 Manes.10G081600 Manes.05G040000 Manes.15G057500 Manes.10G035400 Manes.08G001600 Manes.09G052900
Manes.02G066700 Manes.03G173300 Manes.08G028900 Manes.06G106000 Manes.10G042500 Manes.03G056100 Manes.05G087300 Manes.14G127800 Manes.14G070400 Manes.03G194000 Manes.18G044600 Manes.17G048500 Manes.03G159600 Manes.05G021900 Manes.01G099200 Manes.11G155100 Manes.07G119800 Manes.15G045600 Manes.01G172800 Manes.01G149100 Manes.02G058600 Manes.16G102000 Manes.05G205100 Manes.01G162700 Manes.06G059300
Manes.08G088600 Manes.16G001200 Manes.10G061400 Manes.01G170400 Manes.02G101200 Manes.02G044000 Manes.04G001500 Manes.10G035200 Manes.14G028700 Manes.04G058300 Manes.03G150200 Manes.08G030300 Manes.18G013200 Manes.13G100300 Manes.14G092900 Manes.08G003300 Manes.16G077600 Manes.07G080000 Manes.14G027100 Manes.04G091600 Manes.03G046200 Manes.09G131000 Manes.04G076800 Manes.15G013500 Manes.11G142100
Manes.18G121900 Manes.11G008000 Manes.08G120500 Manes.17G082300 Manes.08G018800 Manes.16G119700 Manes.14G103500 Manes.07G143300 Manes.17G062700 Manes.05G099400 Manes.03G101900 Manes.02G210900 Manes.18G015900 Manes.03G155800 Manes.13G115900 Manes.05G146600 Manes.03G127900 Manes.17G037300 Manes.11G038700 Manes.04G148000 Manes.09G180600 Manes.14G139500 Manes.13G021700 Manes.14G068300 Manes.18G096800
Manes.16G082800 Manes.15G186900 Manes.16G076400 Manes.09G115700 Manes.01G144800 Manes.09G180700 Manes.11G091600 Manes.01G050900 Manes.02G173300 Manes.02G162100 Manes.03G185100 Manes.04G102800 Manes.09G073200 Manes.05G137400 Manes.13G087300 Manes.10G052600 Manes.18G095300 Manes.11G053400 Manes.09G031900 Manes.01G168800 Manes.05G152800 Manes.01G046200 Manes.06G083900 Manes.04G098600 Manes.10G084200
Manes.02G033200 Manes.04G025900 Manes.08G105200 Manes.16G020400 Manes.09G073400 Manes.12G130600 Manes.02G044100 Manes.04G059700 Manes.04G042700 Manes.02G074800 Manes.03G162600 Manes.04G019500 Manes.09G042100 Manes.03G134700 Manes.09G094800 Manes.15G180600 Manes.12G048100 Manes.01G086900 Manes.15G039500 Manes.17G066800 Manes.01G270000 Manes.11G091500 Manes.08G002600 Manes.10G133400 Manes.09G104300
Manes.11G022700 Manes.11G058800 Manes.05G190400 Manes.15G179600 Manes.13G008800 Manes.01G149500 Manes.11G081100 Manes.13G091300 Manes.06G169500 Manes.09G118800 Manes.15G063200 Manes.S024900 Manes.11G100600 Manes.18G024000 Manes.02G022600 Manes.08G159600 Manes.18G009000 Manes.13G060100 Manes.06G164900 Manes.07G041900 Manes.08G167900 Manes.12G071100 Manes.08G123600 Manes.09G146100 Manes.03G124500
Manes.01G027300 Manes.11G021800 Manes.07G099300 Manes.08G061200 Manes.17G115400 Manes.14G037500 Manes.03G046100 Manes.05G007300 Manes.12G072000 Manes.03G191200 Manes.03G042600 Manes.17G033400 Manes.08G062300 Manes.13G041000 Manes.15G148200 Manes.01G022300 Manes.04G070200 Manes.03G010100 Manes.12G059700 Manes.04G095100 Manes.01G006900 Manes.09G113200 Manes.13G097800 Manes.11G054100 Manes.16G111000
Manes.02G089300 Manes.09G175400 Manes.09G024900 Manes.01G036300 Manes.04G076300 Manes.09G079200 Manes.16G050400 Manes.03G196300 Manes.18G019900 Manes.08G018000 Manes.16G109200 Manes.08G096900 Manes.01G080300 Manes.04G050800 Manes.S093400 Manes.12G033800 Manes.18G083600 Manes.15G117500 Manes.01G188100 Manes.07G000700 Manes.02G022900 Manes.03G097800 Manes.08G160900 Manes.15G035700 Manes.06G161200
Manes.11G136800 Manes.14G025500 Manes.15G164000 Manes.04G083600 Manes.15G044300 Manes.05G083100 Manes.06G011400 Manes.02G003400 Manes.01G166100 Manes.10G151800 Manes.14G100700 Manes.07G049000 Manes.12G020000 Manes.02G109000 Manes.18G065200 Manes.01G171900 Manes.04G007100 Manes.16G004300 Manes.S072900 Manes.06G099100 Manes.10G048600 Manes.08G048800 Manes.15G149700 Manes.11G160900 Manes.07G117300
Manes.01G113200 Manes.03G114200 Manes.01G011500 Manes.09G118300 Manes.15G139200 Manes.03G184900 Manes.09G171400 Manes.01G253500 Manes.10G066100 Manes.17G100500 Manes.13G106600 Manes.03G188400 Manes.11G024000 Manes.11G108500 Manes.18G077800 Manes.09G179300 Manes.16G112200 Manes.01G112500 Manes.09G171100 Manes.04G100600 Manes.09G183500 Manes.04G094900 Manes.08G044800 Manes.03G107300 Manes.05G116400
Manes.06G117100 Manes.05G030100 Manes.10G073300 Manes.12G108400 Manes.18G105100 Manes.12G103100 Manes.S033600 Manes.01G020100 Manes.08G166700 Manes.16G073700 Manes.07G127800 Manes.09G090500 Manes.11G000900 Manes.03G159200 Manes.15G047700 Manes.06G132000 Manes.09G181700 Manes.14G153000 Manes.10G077600 Manes.11G103900 Manes.03G144500 Manes.14G090900 Manes.05G066300 Manes.16G133500 Manes.16G115100
Manes.09G061000 Manes.12G035000 Manes.S051800 Manes.09G082600 Manes.04G122600 Manes.08G148200 Manes.13G132600 Manes.07G033900 Manes.17G087400 Manes.02G125200 Manes.04G042300 Manes.06G092200 Manes.06G110900 Manes.05G119000 Manes.04G024600 Manes.14G089500 Manes.18G020800 Manes.07G112000 Manes.11G077200 Manes.17G109000 Manes.04G028700 Manes.11G014800 Manes.10G070300 Manes.02G114300 Manes.18G006300
Manes.10G039200 Manes.09G024300 Manes.13G139000 Manes.07G072800 Manes.03G171500 Manes.18G041000 Manes.11G165300 Manes.01G189500 Manes.02G201000 Manes.01G040500 Manes.18G024200 Manes.17G085400 Manes.15G029200 Manes.06G025700 Manes.01G241700 Manes.13G096400 Manes.12G073200 Manes.05G144900 Manes.13G020400 Manes.02G182600 Manes.17G002000 Manes.15G057400 Manes.04G071500 Manes.06G004800 Manes.15G161500
Manes.15G074600 Manes.02G137400 Manes.02G027200 Manes.10G141700 Manes.05G026900 Manes.18G070500 Manes.03G058400 Manes.11G071400 Manes.16G019800 Manes.17G027700 Manes.01G260900 Manes.07G057400 Manes.09G176200 Manes.15G154900 Manes.07G018100 Manes.01G151400 Manes.15G050600 Manes.14G118600 Manes.07G095000 Manes.06G078100 Manes.16G017000 Manes.10G023200 Manes.14G130100 Manes.08G003200 Manes.16G032700
Manes.12G126200 Manes.05G077300 Manes.10G035700 Manes.02G157300 Manes.11G113400 Manes.04G023700 Manes.03G173600 Manes.06G046400 Manes.03G064900 Manes.02G009300 Manes.14G019700 Manes.05G204200 Manes.01G112200 Manes.08G032000 Manes.18G104100 Manes.14G106400 Manes.08G151600 Manes.11G162900 Manes.14G123500 Manes.10G099200 Manes.13G023100 Manes.07G138300 Manes.15G086600 Manes.13G078500 Manes.15G077600
Manes.14G054400 Manes.15G056900 Manes.06G061300 Manes.01G147900 Manes.14G116700 Manes.03G053400 Manes.15G069000 Manes.18G000300 Manes.12G070900 Manes.02G176400 Manes.01G067400 Manes.14G135000 Manes.08G156600 Manes.08G097300 Manes.14G070300 Manes.18G069700 Manes.04G027200 Manes.10G086500 Manes.02G026500 Manes.01G155300 Manes.15G057900 Manes.15G098300 Manes.03G004000 Manes.16G027000 Manes.07G016000
Manes.12G046300 Manes.05G098800 Manes.17G076600 Manes.16G100400 Manes.01G205200 Manes.07G130700 Manes.06G020700 Manes.15G102500 Manes.01G185500 Manes.S051900 Manes.02G131200 Manes.14G112200 Manes.14G128000 Manes.17G008300 Manes.18G082500 Manes.S101500 Manes.11G162800 Manes.01G127600 Manes.02G139100 Manes.04G122500 Manes.06G108600 Manes.02G035900 Manes.11G145500 Manes.03G077100 Manes.12G109200
Manes.07G055000 Manes.09G090100 Manes.08G159200 Manes.04G156300 Manes.03G176300 Manes.03G207200 Manes.15G066300 Manes.02G219700 Manes.07G046000 Manes.12G119000 Manes.11G049500 Manes.15G168900 Manes.04G164000 Manes.11G010700 Manes.14G058200 Manes.17G116600 Manes.09G152100 Manes.01G211000 Manes.16G028500 Manes.16G030700 Manes.05G197600 Manes.17G017400 Manes.10G050700 Manes.11G117700 Manes.02G071700
Manes.14G057700 Manes.04G026900 Manes.01G177300 Manes.01G066300 Manes.01G190100 Manes.02G031700 Manes.17G067800 Manes.11G027800 Manes.13G153900 Manes.03G117900 Manes.10G012700 Manes.04G121600 Manes.04G120700 Manes.13G010000 Manes.15G093600 Manes.18G074900 Manes.07G028600 Manes.15G146400 Manes.01G013700 Manes.05G176800 Manes.15G125100 Manes.12G127600 Manes.04G010600 Manes.14G164700 Manes.02G197100
Manes.18G001000 Manes.12G131100 Manes.15G064600 Manes.01G042200 Manes.16G020900 Manes.02G040600 Manes.02G154400 Manes.12G027200 Manes.18G081400 Manes.16G099700 Manes.06G000200 Manes.14G002500 Manes.02G055400 Manes.15G051300 Manes.09G113300 Manes.08G112000 Manes.15G057200 Manes.07G136900 Manes.05G178600 Manes.05G078100 Manes.04G157200 Manes.16G061500 Manes.11G137100 Manes.02G143700 Manes.18G055800
Manes.16G112900 Manes.14G124200 Manes.03G019400 Manes.05G063900 Manes.12G004100 Manes.09G116400 Manes.03G210600 Manes.02G129900 Manes.12G126300 Manes.12G079100 Manes.05G050100 Manes.01G062200 Manes.12G049300 Manes.14G001000 Manes.02G040100 Manes.04G007900 Manes.07G101200 Manes.15G166000 Manes.11G113900 Manes.09G151900 Manes.16G117800 Manes.05G015500 Manes.01G151200 Manes.05G004500 Manes.06G073900
Manes.17G053200 Manes.01G076900 Manes.15G154600 Manes.12G103000 Manes.12G109500 Manes.16G052700 Manes.16G107200 Manes.03G029900 Manes.06G153100 Manes.11G135500 Manes.12G038200 Manes.06G162800 Manes.16G105900 Manes.03G116900 Manes.18G019100 Manes.05G094800 Manes.02G146100 Manes.12G133800 Manes.16G090000 Manes.04G000500 Manes.03G016100 Manes.15G163800 Manes.03G026400 Manes.10G150200 Manes.S008200
Manes.15G039800 Manes.18G038800 Manes.11G066600 Manes.14G006600 Manes.08G002100 Manes.16G033800 Manes.14G092300 Manes.01G133900 Manes.01G151700 Manes.13G026800 Manes.08G041000 Manes.16G081000 Manes.17G066900 Manes.06G143100 Manes.12G020900 Manes.02G113000 Manes.07G126500 Manes.09G025800 Manes.S099400 Manes.14G027900 Manes.01G216900 Manes.08G022500 Manes.12G141800 Manes.09G152800 Manes.16G136900
Manes.15G071600 Manes.08G031900 Manes.02G141700 Manes.06G023000 Manes.08G019900 Manes.15G050400 Manes.09G111900 Manes.12G150900 Manes.07G127100 Manes.02G223100 Manes.11G061300 Manes.11G076300 Manes.02G116400 Manes.11G034400 Manes.14G138500 Manes.12G052000 Manes.09G051100 Manes.07G029300 Manes.S020700 Manes.04G032300 Manes.08G127900 Manes.13G151400 Manes.03G049500 Manes.01G269000 Manes.05G138200
Manes.01G071700 Manes.09G103400 Manes.05G002200 Manes.01G006200 Manes.12G142400 Manes.10G097800 Manes.12G133500 Manes.02G111000 Manes.08G112600 Manes.01G003800 Manes.08G030000 Manes.15G146300 Manes.16G097600 Manes.14G013400 Manes.13G062100 Manes.18G000700 Manes.16G136400 Manes.15G128600 Manes.15G154800 Manes.13G052700 Manes.11G023300 Manes.01G034400 Manes.10G149500 Manes.05G167800 Manes.10G090700
Manes.11G011700 Manes.18G125700 Manes.11G079400 Manes.01G249600 Manes.16G006100 Manes.11G022600 Manes.05G018300 Manes.06G024900 Manes.05G199100 Manes.09G156800 Manes.05G094000 Manes.12G023900 Manes.16G007800 Manes.05G031600 Manes.03G091500 Manes.07G104900 Manes.03G162400 Manes.07G092300 Manes.15G007000 Manes.S018700 Manes.14G165500 Manes.06G074500 Manes.15G017400 Manes.08G032400 Manes.07G012500
Manes.02G221500 Manes.08G052400 Manes.18G078600 Manes.01G220200 Manes.07G116500 Manes.15G100900 Manes.14G133300 Manes.06G110600 Manes.14G071900 Manes.03G023000 Manes.12G024400 Manes.18G016000 Manes.08G012800 Manes.14G166800 Manes.03G037800 Manes.18G044800 Manes.03G194700 Manes.15G150800 Manes.03G031900 Manes.08G170900 Manes.03G204400 Manes.02G183800 Manes.01G083700 Manes.12G087700 Manes.02G139400
Manes.16G129900 Manes.11G024700 Manes.02G063800 Manes.14G086500 Manes.04G075000 Manes.06G105200 Manes.04G094700 Manes.01G160300 Manes.16G130600 Manes.17G114400 Manes.03G072100 Manes.05G056700 Manes.15G027900 Manes.01G256400 Manes.05G080500 Manes.02G067800 Manes.14G132600 Manes.05G022600 Manes.02G042100 Manes.05G126700 Manes.08G036600 Manes.05G073600 Manes.15G183400 Manes.15G004100 Manes.01G102400
Manes.03G114300 Manes.17G108000 Manes.06G049600 Manes.05G024700 Manes.14G065600 Manes.03G211700 Manes.17G096900 Manes.12G023800 Manes.01G006800 Manes.13G107700 Manes.16G020000 Manes.02G024900 Manes.13G073200 Manes.09G127400 Manes.04G119400 Manes.09G092400 Manes.12G021700 Manes.02G098300 Manes.16G034400 Manes.04G150000 Manes.04G159700 Manes.09G106900 Manes.17G034100 Manes.01G248500 Manes.10G006600
Manes.15G033200 Manes.12G035600 Manes.18G050300 Manes.S074800 Manes.11G132300 Manes.01G091800 Manes.06G157800 Manes.10G127400 Manes.17G047600 Manes.12G132500 Manes.01G222000 Manes.08G133400 Manes.03G087700 Manes.06G103400 Manes.04G142900 Manes.08G111500 Manes.01G272100 Manes.08G000500 Manes.06G084000 Manes.09G100700 Manes.03G010600 Manes.03G089800 Manes.18G049100 Manes.18G032000 Manes.09G147700
Manes.15G072900 Manes.02G103000 Manes.02G159900 Manes.15G123200 Manes.07G094600 Manes.18G117200 Manes.02G169800 Manes.06G102100 Manes.06G148000 Manes.02G177500 Manes.01G068700 Manes.02G092300 Manes.15G071300 Manes.10G061700 Manes.08G167400 Manes.02G024200 Manes.02G143900 Manes.08G016000 Manes.14G009500 Manes.01G274600 Manes.09G034800 Manes.02G190300 Manes.09G187700 Manes.03G031800 Manes.15G081200
Manes.02G102200 Manes.05G030200 Manes.14G012400 Manes.12G051600 Manes.08G122200 Manes.08G024900 Manes.11G009500 Manes.15G102000 Manes.06G117300 Manes.08G082400 Manes.09G113500 Manes.16G136700 Manes.04G153900 Manes.07G026300 Manes.01G066500 Manes.07G136500 Manes.18G113800 Manes.16G105000 Manes.14G040300 Manes.05G163300 Manes.15G082500 Manes.16G024700 Manes.02G036200 Manes.03G085300 Manes.05G147800
Manes.08G023200 Manes.09G102100 Manes.S056600 Manes.11G052600 Manes.18G110800 Manes.04G135100 Manes.05G142300 Manes.17G097300 Manes.17G117000 Manes.14G059500 Manes.11G093500 Manes.07G021600 Manes.04G078600 Manes.08G082300 Manes.17G029100 Manes.07G133100 Manes.05G062700 Manes.04G090300 Manes.02G001000 Manes.08G135800 Manes.05G071600 Manes.14G028200 Manes.12G082400 Manes.08G097400 Manes.09G142800
Manes.02G024600 Manes.09G131600 Manes.08G171300 Manes.10G149000 Manes.01G027900 Manes.16G031900 Manes.17G028200 Manes.12G127400 Manes.10G131600 Manes.11G082000 Manes.09G175100 Manes.17G048900 Manes.05G084500 Manes.01G252600 Manes.01G123100 Manes.09G090600 Manes.01G127000 Manes.09G070900 Manes.12G071000 Manes.06G130100 Manes.06G086700 Manes.12G062600 Manes.10G019500 Manes.12G140000 Manes.14G101300
Manes.15G122200 Manes.03G038100 Manes.01G067500 Manes.16G131800 Manes.01G007300 Manes.15G057600 Manes.02G089000 Manes.12G043000 Manes.S037600 Manes.09G047400 Manes.02G120700 Manes.17G026400 Manes.01G146900 Manes.18G007900 Manes.02G116700 Manes.12G154000 Manes.14G054300 Manes.11G163200 Manes.14G089400 Manes.15G045400 Manes.05G068000 Manes.16G045800 Manes.03G048200 Manes.01G044700 Manes.07G104400
Manes.05G136100 Manes.03G196600 Manes.11G079900 Manes.18G063100 Manes.02G186800 Manes.06G150600 Manes.14G033300 Manes.16G084400 Manes.12G063600 Manes.03G164400 Manes.13G123500 Manes.06G039700 Manes.16G001300 Manes.08G026000 Manes.05G187700 Manes.11G145900 Manes.14G080000 Manes.01G216800 Manes.16G123400 Manes.06G157100 Manes.10G014400 Manes.09G009800 Manes.06G062700 Manes.12G076800 Manes.11G137000
Manes.08G020500 Manes.09G095000 Manes.15G185100 Manes.13G058100 Manes.05G090100 Manes.18G082100 Manes.01G215100 Manes.05G208200 Manes.09G016200 Manes.14G111400 Manes.01G192300 Manes.12G095700 Manes.15G009900 Manes.16G025900 Manes.18G008400 Manes.02G138800 Manes.01G007200 Manes.05G028300 Manes.17G074000 Manes.05G040700 Manes.17G093400 Manes.04G105100 Manes.14G158400 Manes.04G076000 Manes.15G121700
Manes.11G045800 Manes.18G097400 Manes.16G092000 Manes.17G059700 Manes.04G099700 Manes.10G090800 Manes.05G114700 Manes.09G088900 Manes.16G136800 Manes.12G133700 Manes.06G000800 Manes.03G082900 Manes.05G183100 Manes.17G076700 Manes.06G035000 Manes.01G188800 Manes.03G016200 Manes.S048200 Manes.S078900 Manes.02G092500 Manes.03G033800 Manes.04G065200 Manes.01G235500 Manes.01G214300 Manes.01G082200
Manes.14G021500 Manes.08G037400 Manes.17G047100 Manes.15G017000 Manes.02G047600 Manes.04G069600 Manes.11G158500 Manes.01G179800 Manes.11G140900 Manes.18G035700 Manes.18G075700 Manes.18G018200 Manes.03G199300 Manes.09G111400 Manes.10G028900 Manes.09G170300 Manes.15G059700 Manes.06G098800 Manes.14G138400 Manes.14G005300 Manes.01G135600 Manes.08G050600 Manes.06G021700 Manes.14G156700 Manes.16G135000
Manes.06G111800 Manes.02G041200 Manes.11G085700 Manes.02G062700 Manes.16G012500 Manes.09G120000 Manes.16G084500 Manes.06G047200 Manes.14G148200 Manes.03G001800 Manes.15G135600 Manes.04G016100 Manes.14G163100 Manes.01G220400 Manes.05G050500 Manes.16G105800 Manes.02G120500 Manes.04G112200 Manes.16G091700 Manes.15G174600 Manes.10G022000 Manes.03G035500 Manes.02G024800 Manes.04G042100 Manes.13G054800

Regulon: Manes.18G037900 targets
